# Nutrient uptake > phosphorus assimilation > phosphate signalling > regulatory protein (SPX)

Organism: Oryza sativa Kitaake
Source: MapMan bin assignment (PLAZA 5.0)

Genes assigned to this bin (6):
OsKitaake02g080000, OsKitaake03g212000, OsKitaake03g398900, OsKitaake06g206900, OsKitaake07g228700, OsKitaake10g083500

Identifier: 25.3.1.2
Parent bin: Nutrient uptake > phosphorus assimilation > phosphate signalling
